Pathway: Tyrosine metabolism - Candidatus Lokiarchaeum sp. GC14_75
KEGG pathway loki00350
Organism: Candidatus Lokiarchaeum sp. GC14_75 (Prokaryotes > Archaea > Promethearchaeota > Lokiarchaeum)
Projected from a reference pathway through KEGG orthologs, so not all of it need apply to this organism.
Class: Metabolism > Amino acid metabolism

Reactions
  L-Tyrosine <=> 3-(4-Hydroxyphenyl)pyruvate. L-Tyrosine + 2-Oxoglutarate <=> 3-(4-Hydroxyphenyl)pyruvate + L-Glutamate (R00734, EC 2.6.1.1, 2.6.1.9). Catalysed by aspartate aminotransferase: Lokiarch_25260, Lokiarch_32140; histidinol-phosphate aminotransferase: hisC_1 (Lokiarch_12500), hisC_3 (Lokiarch_14160).
  L-Tyrosine => Tyramine. L-Tyrosine <=> Tyramine + CO2 (R00736, EC 4.1.1.25). Catalysed by tyrosine decarboxylase / aspartate 1-decarboxylase: mfnA_1 (Lokiarch_04140), mfnA_2 (Lokiarch_53170).
  3,4-Dihydroxyphenylethyleneglycol <=> 3,4-Dihydroxymandelaldehyde. 3,4-Dihydroxyphenylethyleneglycol + NAD+ <=> 3,4-Dihydroxymandelaldehyde + NADH + H+ (R04880, EC 1.1.1.1). Catalysed by acetaldehyde dehydrogenase / alcohol dehydrogenase: adhE_2 (Lokiarch_02570); alcohol dehydrogenase, propanol-preferring: adhT (Lokiarch_09150).
